Oxidative phosphorylation - Candidatus Hydrogenisulfobacillus filiaventi
KEGG pathway hfv00190
Organism: Candidatus Hydrogenisulfobacillus filiaventi (Prokaryotes > Bacteria > Clostridia > Hydrogenisulfobacillus)
Genes are placed on KEGG's reference pathway by orthology. The organism may not use every step.
Class: Metabolism > Energy metabolism

Reactions:
- Ubiquinone + NADH + H+ => Ubiquinol + NAD+. Ubiquinone + NADH + H+ + 4 H+ <=> Ubiquinol + NAD+ + 4 H+ (R11945, EC 7.1.1.2). Catalysed by NADH-quinone oxidoreductase subunit A: nuoA (R50_1842); NADH-quinone oxidoreductase subunit B: nuoB (R50_1841), nuoB (R50_2353); NADH-quinone oxidoreductase subunit C: nuoC (R50_1840).

Modules complete in this genome:
- NADH:quinone oxidoreductase, prokaryotes (M00144)
- Succinate dehydrogenase, prokaryotes (M00149)
- Cytochrome bc1 complex respiratory unit (M00151)
- Cytochrome aa3-600 menaquinol oxidase (M00416)
- F-type ATPase, prokaryotes and chloroplasts (M00157)
